One subsystem of EMBL GEMs Komagataeibacter xylinus E25, a genome-scale metabolic model of Komagataeibacter xylinus E25: 33 reactions and 28 genes.
The model file names no subsystems; reactions are grouped by the subsystem or pathway that their identifiers have in BiGG, VMH, KEGG or MetaCyc, so a group may be only a fragment of its pathway.

- N2-Acetyl-L-ornithine + H2O -> Acetate + Ornithine in the cytosol. Acetylornithine deacetylase (EC 3.5.1.16), encoded by WP_025438107.1.
- Carbamoyl phosphate + Ornithine <-> L-Citrulline + H+ + Phosphate in the cytosol. Ornithine carbamoyltransferase (EC 2.1.3.3), encoded by WP_025439319.1.
- L-Aspartate + ATP + L-Citrulline -> AMP + N(omega)-(L-Arginino)succinate + H+ + Diphosphate in the cytosol. Argininosuccinate synthase (EC 6.3.4.5), encoded by WP_025438684.1.
- N(omega)-(L-Arginino)succinate <-> L-Arginine + Fumarate in the cytosol. Argininosuccinate lyase (EC 4.3.2.1), encoded by WP_025437894.1.
- Ornithine -> Ammonium + L-Proline in the cytosol. Ornithine cyclodeaminase (EC 4.3.1.12), encoded by WP_025438039.1.
- FAD + L-Proline -> 1-Pyrroline-5-carboxylate + FADH2 + H+ in the cytosol. Proline dehydrogenase (EC 1.5.99.8), encoded by WP_025438522.1.
- 1-Pyrroline-5-carboxylate + 2 H2O + NAD+ -> L-Glutamate + H+ + NADH in the cytosol. 1-pyrroline-5-carboxylate dehydrogenase (EC 1.5.1.12), encoded by WP_025438522.1.
- Acetyl-CoA + L-Glutamate -> N-Acetyl-L-glutamate + CoA + H+ in the cytosol. N-acetylglutamate synthase (EC 2.3.1.1), encoded by WP_025439412.1.
- N-Acetyl-L-glutamate + ATP -> N-Acetyl-L-glutamyl 5-phosphate + ADP in the cytosol. Acetylglutamate kinase (EC 2.7.2.8), encoded by WP_025437585.1.
- N-Acetyl-L-glutamate 5-semialdehyde + NADP+ + Phosphate <-> N-Acetyl-L-glutamyl 5-phosphate + H+ + NADPH in the cytosol. N-acetyl-g-glutamyl-phosphate reductase (EC 1.2.1.38), encoded by WP_025437491.1.
- N2-Acetyl-L-ornithine + 2-Oxoglutarate <-> N-Acetyl-L-glutamate 5-semialdehyde + L-Glutamate in the cytosol. Acetylornithine transaminase (EC 2.6.1.11), encoded by WP_025439318.1 or WP_095666492.1.
- N-Acetyl-L-glutamate 5-semialdehyde + H2O -> Acetate + L-Glutamate 5-semialdehyde in the cytosol. N-acetylornithine deacetylase, encoded by WP_025438107.1.
- L-Glutamate 5-semialdehyde -> 1-Pyrroline-5-carboxylate + H+ + H2O in the cytosol. L-glutamate 5-semialdehyde dehydratase (spontaneous), spontaneous (no gene).
- 1-Pyrroline-5-carboxylate + 2 H+ + NADPH -> NADP+ + L-Proline in the cytosol. Pyrroline-5-carboxylate reductase (EC 1.5.1.2), encoded by WP_025439570.1.
- ATP + L-Glutamate -> ADP + L-Glutamate 5-phosphate in the cytosol. Glutamate 5-kinase (EC 2.7.2.11), encoded by WP_025438847.1.
- L-Glutamate 5-phosphate + H+ + NADPH -> L-Glutamate 5-semialdehyde + NADP+ + Phosphate in the cytosol. Glutamate-5-semialdehyde dehydrogenase (EC 1.2.1.41), encoded by WP_025439557.1.
- L-Glutamate 5-phosphate + H+ + NADH -> L-Glutamate 5-semialdehyde + NAD+ + Phosphate in the cytosol. Glutamate 5 semialdehyde dehydrogenase (EC 1.2.1.41), encoded by WP_025439557.1.
- L-Glutamate + 2-keto-4-methylthiobutyrate -> 2-Oxoglutarate + L-Methionine in the cytosol. 2-keto-4-methylthiobutyrate transamination (EC 2.6.1.5, 2.6.1.57), encoded by WP_025438301.1.
- 4-Aminobutanoate + 2-Oxoglutarate -> L-Glutamate + Succinic semialdehyde in the cytosol. 4-aminobutyrate transaminase (EC 2.6.1.19), encoded by WP_025438178.1 or WP_025439318.1 or WP_095666492.1.
- H2O + NAD+ + Succinic semialdehyde -> 2 H+ + NADH + Succinate in the cytosol. Succinate-semialdehyde dehydrogenase (NAD) (EC 1.2.1.24), encoded by WP_025438177.1 or WP_025440025.1 or WP_051459888.1.
- H2O + NADP+ + Succinic semialdehyde -> 2 H+ + NADPH + Succinate in the cytosol. Succinate-semialdehyde dehydrogenase (NADP) (EC 1.2.1.79), encoded by WP_025438177.1 or WP_025440025.1 or WP_051459888.1 or WP_081749505.1.
- 2-Oxoglutarate + Ornithine -> L-Glutamate + L-Glutamate 5-semialdehyde in the cytosol. Ornithine transaminase (EC 2.6.1.13), encoded by WP_025439318.1.
- 2-Oxoglutarate + Putrescine -> 4-Aminobutanal + L-Glutamate in the cytosol. Putrescine Transaminase (EC 2.6.1.82), encoded by WP_095666492.1.
- 4-Aminobutanal + H2O + NAD+ -> 4-Aminobutanoate + 2 H+ + NADH in the cytosol. Aminobutyraldehyde dehydrogenase (EC 1.2.1.3), encoded by WP_051459888.1.
- H+ + Ornithine -> CO2 + Putrescine in the cytosol. Ornithine Decarboxylase (EC 4.1.1.17), encoded by WP_025439783.1.
- S-Adenosylmethioninamine + Putrescine -> 5-Methylthioadenosine + H+ + Spermidine in the cytosol. Spermidine synthase (EC 2.5.1.16), encoded by WP_025437443.1.
- 5-Methylthioadenosine + Phosphate -> Adenine + 5-Methylthio-5-deoxy-D-ribose 1-phosphate in the cytosol. 5  methylthioadenosine phosphorylase (EC 2.4.2.28), encoded by WP_025437636.1.
- 5-Methylthio-5-deoxy-D-ribose 1-phosphate <-> 5-Methylthio-5-deoxy-D-ribulose 1-phosphate in the cytosol. 5-methylthioribose-1-phosphate isomerase (EC 5.3.1.23), encoded by WP_025438555.1 or WP_081749364.1.
- 5-Methylthio-5-deoxy-D-ribulose 1-phosphate -> H2O + 2,3-diketo-5-methylthio-1-phosphopentane in the cytosol. 5-Methylthio-5-deoxy-D-ribulose 1-phosphate dehydratase (EC 4.2.1.109), no gene assigned.
- 3 H2O + 2 NAD+ + 2,3-diketo-5-methylthio-1-phosphopentane -> Formate + 4 H+ + 2 NADH + Phosphate + 2-keto-4-methylthiobutyrate in the cytosol. 2,3-diketo-5-methylthio-1-phosphopentane degradation reaction, no gene assigned.
- S-Adenosyl-L-methionine + H+ -> S-Adenosylmethioninamine + CO2 in the cytosol. Adenosylmethionine decarboxylase (EC 4.1.1.50), encoded by speD [WP_025437442_1].
- 2 ATP + L-Glutamine + H2O + Bicarbonate -> 2 ADP + Carbamoyl phosphate + L-Glutamate + 2 H+ + Phosphate in the cytosol. Carbamoyl-phosphate synthase (glutamine-hydrolysing) (EC 6.3.5.5), encoded by WP_025439025.1 or WP_025439026.1 or (WP_025439025.1 and WP_025439026.1).
- 5-Methylthio-D-ribose + ATP -> ADP + H+ + 5-Methylthio-5-deoxy-D-ribose 1-phosphate in the cytosol. 5-methylthioribose kinase (EC 2.7.1.100), encoded by WP_025438555.1.

Subsystem: Arginine and proline metabolism